One subsystem of Gut microbiome atlas model msp_1238, a genome-scale metabolic model of unclassified Oscillibacter (metagenomic species pangenome msp_1238): 13 reactions.
The model file names no subsystems; reactions are grouped by the subsystem or pathway that their identifiers have in BiGG, VMH, KEGG or MetaCyc, so a group may be only a fragment of its pathway.

1. Hexosaminidase, EC 3.2.1.52
   H2O + Chitobiose => 2 N-Acetyl-D-glucosamine  (cytosol)

2. N-Acyl-D-glucosamine 2-epimerase, EC 5.1.3.8
   N-Acetyl-D-glucosamine <=> N-Acetyl-D-mannosamine  (cytosol)

3. N-Acetylneuraminate pyruvate-lyase, EC 4.1.3.3
   Neu5Ac <=> Pyruvate + N-Acetyl-D-mannosamine  (cytosol)

4. N-Acetyl-D-glucosamine-6-phosphate amidohydrolase, EC 3.5.1.25
   H2O + N-Acetyl-D-glucosamine 6-phosphate => Acetate + D-Glucosamine phosphate  (cytosol)

5. D-Glucosamine-6-phosphate ketol-isomerase(deaminating), EC 3.5.99.6
   H2O + D-Glucosamine phosphate <=> NH3 + D-fructose-6-phosphate  (cytosol)

6. D-Glucosamine 1-phosphate 1,6-phosphomutase, EC 5.4.2.10, 5.4.2.2
   D-Glucosamine1-phosphate <=> D-Glucosamine phosphate  (cytosol)

7. Acetyl-CoA:D-glucosamine-1-phosphate N-acetyltransferase, EC 2.3.1.157, 2.3.1.4
   Acetyl-CoA + D-Glucosamine1-phosphate => CoA + H+ + N-Acetyl-D-glucosamine1-phosphate  (cytosol)

8. UTP:N-acetyl-alpha-D-glucosamine-1-phosphate uridylyltransferase, EC 2.7.7.23
   UTP + N-Acetyl-D-glucosamine1-phosphate <=> PPi + UDP-N-acetylglucosamine  (cytosol)

9. UDP-N-acetyl-D-glucosamine 2-epimerase, EC 5.1.3.14
   UDP-N-acetylglucosamine <=> UDP-N-acetyl-D-mannosamine  (cytosol)

10. rxn01953, EC 3.1.4.-, 5.1.3.14
   H2O + UDP-N-acetyl-D-mannosamine => UDP + N-Acetyl-D-mannosamine  (cytosol)

11. Phosphoenolpyruvate:UDP-N-acetyl-D-glucosamine, EC 2.5.1.7
   UDP-N-acetylglucosamine + Phosphoenolpyruvate <=> Phosphate + H+ + UDP-N-acetylglucosamine enolpyruvate  (cytosol)

12. UDP-N-acetylmuramate:NADP+ oxidoreductase, EC 1.1.1.158
   NADH + H+ + UDP-N-acetylglucosamine enolpyruvate => NAD + UDP-MurNAc  (cytosol)

13. UDP-N-acetylmuramate:NADP+ oxidoreductase, EC 1.1.1.158
   NADPH + H+ + UDP-N-acetylglucosamine enolpyruvate => NADP + UDP-MurNAc  (cytosol)

Subsystem: Amino sugar and nucleotide sugar metabolism